A KEGG organism pathway
Organism: Bifidobacterium asteroides (Prokaryotes > Bacteria > Actinomycetota > Bifidobacterium)
Genes are placed on KEGG's reference pathway by orthology. The organism may not use every step.

[Genes]
BAST_0715: long-chain-fatty-acid--CoA ligase [K01897; EC 6.2.1.3]
BAST_0720: putative O-succinylbenzoyl-CoA synthetase, MenE [K01897; EC 6.2.1.3]
BAST_0853: long-chain-fatty-acid-CoA ligase [K01897; EC 6.2.1.3]
BAST_0387: Phosphohydrolase (MutT/nudix family protein) [K03426; EC 3.6.1.22]
BAST_0717: isocitrate dehydrogenase, NADP-dependent [K00031; EC 1.1.1.42]
BAST_0262: catalase [K03781; EC 1.11.1.6]
BAST_1057: superoxide dismutase [K04564; EC 1.15.1.1]

The pathway described above: Peroxisome - Bifidobacterium asteroides
KEGG pathway bast04146
Class: Cellular Processes > Transport and catabolism
